Oxidative phosphorylation in Marinospirillum celere

Class: Energy metabolism. Proteins placed by automatic annotation (unreviewed entries).

Member: cytochrome-c oxidase (EC 7.1.1.9). Genes: SAMN05660443_1649 (A0A1I1GW18), SAMN05660443_2532 (A0A1I1J476)
  4 Fe(II)-[cytochrome c] + O2 + 8 H(+)(in) = 4 Fe(III)-[cytochrome c] + 2 H2O + 4 H(+)(out) [RHEA:11436]
Other members. Genes: SAMN05660443_1652 (A0A1I1GUS4)
